Cysteine and methionine metabolism - Gallaecimonas kandeliae
KEGG pathway gkn00270
Organism: Gallaecimonas kandeliae (Prokaryotes > Bacteria > Enterobacteria > Gallaecimonas)
Projected from a reference pathway through KEGG orthologs, so not all of it need apply to this organism.
Class: Metabolism > Amino acid metabolism

Cysteine and methionine are sulfur-containing amino acids. Cysteine is synthesized from serine through different pathways in different organism groups. In bacteria and plants, cysteine is converted from serine (via acetylserine) by transfer of hydrogen sulfide. In animals, methionine-derived homocysteine is used as sulfur source and its condensation product with serine (cystathionine) is converted to cysteine. Cysteine is metabolized to pyruvate in multiple routes. Methionine is an essential amino acid, which animals cannot synthesize. In bacteria and plants, methionine is synthesized from aspartate. S-Adenosylmethionine (SAM), synthesized from methionine and ATP, is a methyl group donor in many important transfer reactions including DNA methylation for regulation of gene expression. SAM may also be used to regenerate methionine in the methionine salvage pathway.

Cysteine biosynthesis, serine => cysteine (module M00021, complete in this genome):
1) L-Serine <=> O-Acetyl-L-serine. L-Serine + Acetyl-CoA <=> O-Acetyl-L-serine + CoA (R00586, EC 2.3.1.30). Catalysed by serine O-acetyltransferase: cysE (PVT67_13485).
2) O-Acetyl-L-serine + Hydrogen sulfide => L-Cysteine. O-Acetyl-L-serine + Hydrogen sulfide <=> L-Cysteine + Acetate (R00897, EC 2.5.1.47). Catalysed by cysteine synthase: cysK (PVT67_11485).

Methionine salvage pathway (module M00034, partly present):
1) L-Methionine => S-Adenosyl-L-methionine. Orthophosphate + Diphosphate + S-Adenosyl-L-methionine <=> ATP + L-Methionine + H2O (R00177, EC 2.5.1.6). Catalysed by S-adenosylmethionine synthetase: metK (PVT67_15950).
2) S-Adenosyl-L-methionine => S-Adenosylmethioninamine. S-Adenosyl-L-methionine + H+ <=> S-Adenosylmethioninamine + CO2 (R00178, EC 4.1.1.50). Catalysed by S-adenosylmethionine decarboxylase: speD (PVT67_16450).
3) S-Adenosylmethioninamine => 5'-Methylthioadenosine. S-Adenosylmethioninamine + Putrescine <=> 5'-Methylthioadenosine + Spermidine (R01920, EC 2.5.1.16). Catalysed by spermidine synthase: PVT67_10180, speE (PVT67_18370).
4) 5'-Methylthioadenosine => 5-Methylthio-D-ribose. 5'-Methylthioadenosine + H2O <=> Adenine + 5-Methylthio-D-ribose (R01401, EC 3.2.2.9). Catalysed by adenosylhomocysteine nucleosidase: mtnN (PVT67_14330).
5) 5-Methylthio-D-ribose => S-Methyl-5-thio-D-ribose 1-phosphate. ATP + 5-Methylthio-D-ribose <=> ADP + S-Methyl-5-thio-D-ribose 1-phosphate (R04143, EC 2.7.1.100). Catalysed by 5-methylthioribose kinase: mtnK (PVT67_10535).
Alternative to steps 4-5: 5'-Methylthioadenosine => S-Methyl-5-thio-D-ribose 1-phosphate. 5'-Methylthioadenosine + Orthophosphate <=> Adenine + S-Methyl-5-thio-D-ribose 1-phosphate (R01402, EC 2.4.2.28). Catalysed by purine-nucleoside/S-methyl-5'-thioadenosine phosphorylase / adenosine deaminase: pgeF (PVT67_14950).
6) S-Methyl-5-thio-D-ribose 1-phosphate <=> S-Methyl-5-thio-D-ribulose 1-phosphate (R04420, EC 5.3.1.23). Catalysed by methylthioribose-1-phosphate isomerase: mtnA (PVT67_10540).
7) S-Methyl-5-thio-D-ribulose 1-phosphate => 2,3-Diketo-5-methylthiopentyl-1-phosphate. S-Methyl-5-thio-D-ribulose 1-phosphate <=> 2,3-Diketo-5-methylthiopentyl-1-phosphate + H2O (R07392, EC 4.2.1.109). Catalysed by methylthioribulose-1-phosphate dehydratase: PVT67_10560.
8) 2,3-Diketo-5-methylthiopentyl-1-phosphate => 2-Hydroxy-3-keto-5-methylthiopentenyl-1-phosphate. Reaction R07393. No gene is listed for this step.
9) 2-Hydroxy-3-keto-5-methylthiopentenyl-1-phosphate => 1,2-Dihydroxy-5-(methylthio)pent-1-en-3-one. Reaction R07394. No gene is listed for this step.
Alternative to steps 8-9: 2,3-Diketo-5-methylthiopentyl-1-phosphate => 1,2-Dihydroxy-5-(methylthio)pent-1-en-3-one. 2,3-Diketo-5-methylthiopentyl-1-phosphate + H2O <=> 1,2-Dihydroxy-5-(methylthio)pent-1-en-3-one + Orthophosphate (R07395, EC 3.1.3.77). Catalysed by enolase-phosphatase E1: mtnC (PVT67_10555).
10) 1,2-Dihydroxy-5-(methylthio)pent-1-en-3-one => 4-Methylthio-2-oxobutanoic acid. 1,2-Dihydroxy-5-(methylthio)pent-1-en-3-one + Oxygen <=> 4-Methylthio-2-oxobutanoic acid + Formate (R07364, EC 1.13.11.54). Catalysed by 1,2-dihydroxy-3-keto-5-methylthiopentene dioxygenase: PVT67_10550.
11) 4-Methylthio-2-oxobutanoic acid => L-Methionine. Reaction R07396 or R12507. No gene is listed for this step.

Methionine biosynthesis, aspartate => homoserine => methionine (module M00017, partly present):
1) L-Aspartate => 4-Phospho-L-aspartate. ATP + L-Aspartate <=> ADP + 4-Phospho-L-aspartate (R00480, EC 2.7.2.4). Catalysed by aspartate kinase: PVT67_04195, lysC (PVT67_11910); bifunctional aspartokinase / homoserine dehydrogenase 1: thrA (PVT67_08755); bifunctional aspartokinase / homoserine dehydrogenase 2: PVT67_16925.
2) 4-Phospho-L-aspartate => L-Aspartate 4-semialdehyde. L-Aspartate 4-semialdehyde + Orthophosphate + NADP+ <=> 4-Phospho-L-aspartate + NADPH + H+ (R02291, EC 1.2.1.11). Catalysed by aspartate-semialdehyde dehydrogenase: PVT67_10700.
3) L-Aspartate 4-semialdehyde <=> L-Homoserine. L-Homoserine + NAD+ <=> L-Aspartate 4-semialdehyde + NADH + H+ (R01773, EC 1.1.1.3). Catalysed by bifunctional aspartokinase / homoserine dehydrogenase 1: thrA; bifunctional aspartokinase / homoserine dehydrogenase 2: PVT67_16925. Alternatively: L-Homoserine + NADP+ <=> L-Aspartate 4-semialdehyde + NADPH + H+ (R01775, EC 1.1.1.3). Catalysed by bifunctional aspartokinase / homoserine dehydrogenase 1: thrA; bifunctional aspartokinase / homoserine dehydrogenase 2: PVT67_16925.
4) L-Homoserine <=> O-Succinyl-L-homoserine. Succinyl-CoA + L-Homoserine <=> CoA + O-Succinyl-L-homoserine (R01777, EC 2.3.1.46). Catalysed by homoserine O-acetyltransferase/O-succinyltransferase: PVT67_07595; homoserine O-succinyltransferase/O-acetyltransferase: metA (PVT67_06425).
5) O-Succinyl-L-homoserine => L-Cystathionine. O-Succinyl-L-homoserine + L-Cysteine <=> L-Cystathionine + Succinate (R03260, EC 2.5.1.48). Catalysed by cystathionine gamma-synthase: metB (PVT67_16935).
6) From the product of step 3: L-Homoserine => O-Phospho-L-homoserine. ATP + L-Homoserine <=> ADP + O-Phospho-L-homoserine (R01771, EC 2.7.1.39). Catalysed by homoserine kinase: thrB (PVT67_08750).
7) O-Phospho-L-homoserine => L-Cystathionine. Reaction R13363. No gene is listed for this step.
8) L-Cystathionine => L-Homocysteine. Reaction R01286. No gene is listed for this step.
9) L-Homocysteine => L-Methionine. 5-Methyltetrahydrofolate + L-Homocysteine <=> Tetrahydrofolate + L-Methionine (R00946, EC 2.1.1.13). Catalysed by 5-methyltetrahydrofolate--homocysteine methyltransferase: metH (PVT67_07825). Alternatively: 5-Methyltetrahydropteroyltri-L-glutamate + L-Homocysteine <=> Tetrahydropteroyltri-L-glutamate + L-Methionine (R04405, EC 2.1.1.14). Catalysed by 5-methyltetrahydropteroyltriglutamate--homocysteine methyltransferase: metE (PVT67_16920).

Cysteine biosynthesis, methionine => cysteine (module M00609, partly present):
1) L-Methionine => S-Adenosyl-L-methionine. Reaction R00177 (metK), as in step 1 of module M00034.
2) S-Adenosyl-L-methionine => S-Adenosyl-L-homocysteine. Reaction R10404. No gene is listed for this step.
3) S-Adenosyl-L-homocysteine => S-Ribosyl-L-homocysteine. S-Adenosyl-L-homocysteine + H2O <=> S-Ribosyl-L-homocysteine + Adenine (R00194, EC 3.2.2.9). Catalysed by adenosylhomocysteine nucleosidase: mtnN.
4) S-Ribosyl-L-homocysteine => L-Homocysteine. S-Ribosyl-L-homocysteine <=> (S)-4,5-Dihydroxypentane-2,3-dione + L-Homocysteine (R01291, EC 4.4.1.21). Catalysed by S-ribosylhomocysteine lyase: luxS (PVT67_05495).
5) L-Homocysteine => L-Cystathionine. Reaction R10305. No gene is listed for this step.
6) L-Cystathionine <=> L-Cysteine. L-Cystathionine + H2O <=> L-Cysteine + Ammonia + 2-Oxobutanoate (R01001, EC 4.4.1.1). Catalysed by cystathionine gamma-lyase / homocysteine desulfhydrase: PVT67_04235.

Further reactions:
S-Adenosyl-L-homocysteine => L-Homocysteine. S-Adenosyl-L-homocysteine + H2O <=> Adenosine + L-Homocysteine (R00192, EC 3.13.2.1). Catalysed by adenosylhomocysteinase: PVT67_10210.
L-Methionine => Methanethiol. L-Methionine + H2O <=> Methanethiol + Ammonia + 2-Oxobutanoate (R00654, EC 4.4.1.11). Catalysed by methionine-gamma-lyase: megL (PVT67_10465), PVT67_15715.
1,2-Dihydroxy-5-(methylthio)pent-1-en-3-one => 3-(Methylthio)propanoate. 1,2-Dihydroxy-5-(methylthio)pent-1-en-3-one + Oxygen <=> 3-(Methylthio)propanoate + Formate + CO (R07363, EC 1.13.11.53). Catalysed by 1,2-dihydroxy-3-keto-5-methylthiopentene dioxygenase: PVT67_10550.
L-Homoserine => O-Acetyl-L-homoserine. Acetyl-CoA + L-Homoserine <=> CoA + O-Acetyl-L-homoserine (R01776, EC 2.3.1.31). Catalysed by homoserine O-acetyltransferase/O-succinyltransferase: PVT67_07595; homoserine O-succinyltransferase/O-acetyltransferase: metA.
O-Acetyl-L-homoserine => L-Homocysteine. O-Acetyl-L-homoserine + Thiosulfate + Thioredoxin + H+ <=> L-Homocysteine + Sulfite + Thioredoxin disulfide + Acetate (R02026). Catalysed by cystathionine gamma-synthase: metB.
O-Acetyl-L-homoserine => L-Cystathionine. O-Acetyl-L-homoserine + L-Cysteine <=> L-Cystathionine + Acetate (R03217, EC 2.5.1.48). Catalysed by cystathionine gamma-synthase: metB.
O-Succinyl-L-homoserine => 2-Oxobutanoate. O-Succinyl-L-homoserine + H2O <=> 2-Oxobutanoate + Succinate + Ammonia (R00999, EC 2.5.1.48). Catalysed by cystathionine gamma-synthase: metB.
2-Oxobutanoate <=> (S)-2-Aminobutanoate. (S)-2-Aminobutanoate + 2-Oxoglutarate <=> 2-Oxobutanoate + L-Glutamate (R10991, EC 2.6.1.42). Catalysed by branched-chain amino acid aminotransferase: PVT67_04345, PVT67_08355.
(S)-2-Aminobutanoate => gamma-L-Glutamyl-L-2-aminobutyrate. ATP + L-Glutamate + (S)-2-Aminobutanoate <=> ADP + Orthophosphate + gamma-L-Glutamyl-L-2-aminobutyrate (R10993, EC 6.3.2.2). Catalysed by glutamate---cysteine ligase: gshA (PVT67_04230).
O-Succinyl-L-homoserine => L-Homocysteine. O-Succinyl-L-homoserine + Hydrogen sulfide <=> L-Homocysteine + Succinate (R01288, EC 2.5.1.48). Catalysed by cystathionine gamma-synthase: metB.
L-Cysteine <=> Pyruvate. L-Cysteine + H2O <=> Hydrogen sulfide + Pyruvate + Ammonia (R00782, EC 4.4.1.1, 4.4.1.28). Catalysed by cystathionine gamma-lyase / homocysteine desulfhydrase: PVT67_04235; L-cysteine desulfidase: PVT67_14075.
3-Sulfino-L-alanine => 3-Sulfinylpyruvate. 3-Sulfino-L-alanine + 2-Oxoglutarate <=> 3-Sulfinylpyruvate + L-Glutamate (R02619, EC 2.6.1.1). Catalysed by aspartate aminotransferase: PVT67_09650.
L-Cysteine <=> Mercaptopyruvate. L-Cysteine + 2-Oxoglutarate <=> Mercaptopyruvate + Glutamate (R00896, EC 2.6.1.1). Catalysed by aspartate aminotransferase: PVT67_09650.
L-Cysteate <=> 3-Sulfopyruvate. L-Cysteate + 2-Oxoglutarate <=> 3-Sulfopyruvate + L-Glutamate (R02433, EC 2.6.1.1). Catalysed by aspartate aminotransferase: PVT67_09650.
L-Cysteine <=> D-Cysteine (R00903, EC 5.1.1.10). Catalysed by amino-acid racemase: PVT67_17265.
L-Cystine => Thiocysteine. L-Cystine + H2O <=> Pyruvate + Ammonia + Thiocysteine (R02408, EC 4.4.1.1). Catalysed by cystathionine gamma-lyase / homocysteine desulfhydrase: PVT67_04235.
L-Serine => Dehydroalanine. L-Serine <=> Dehydroalanine + H2O (R00590, EC 4.3.1.17). Catalysed by L-serine dehydratase: PVT67_07745.
O-Phospho-L-serine <=> 3-Phosphonooxypyruvate. O-Phospho-L-serine + 2-Oxoglutarate <=> 3-Phosphonooxypyruvate + L-Glutamate (R04173, EC 2.6.1.52). Catalysed by phosphoserine aminotransferase: serC (PVT67_09720).
3-Phosphonooxypyruvate <=> 3-Phospho-D-glycerate. 3-Phospho-D-glycerate + NAD+ <=> 3-Phosphonooxypyruvate + NADH + H+ (R01513, EC 1.1.1.95). Catalysed by D-3-phosphoglycerate dehydrogenase / 2-oxoglutarate reductase: PVT67_11525, serA (PVT67_15875).
O-Phospho-L-serine => L-Cysteine. O-Phospho-L-serine + Hydrogen sulfide <=> L-Cysteine + Orthophosphate (R07274, EC 2.5.1.47). Catalysed by cysteine synthase: cysK.
L-Methionine S-oxide => L-Methionine. L-Methionine + Thioredoxin disulfide + H2O <=> L-Methionine S-oxide + Thioredoxin (R02025, EC 1.8.4.14). Catalysed by L-methionine (R)-S-oxide reductase: PVT67_09130.
(2R)-3-Sulfolactate <=> 3-Sulfopyruvate. (2R)-3-Sulfolactate + NAD+ <=> 3-Sulfopyruvate + NADH + H+ (R07136, EC 1.1.1.37). Catalysed by malate dehydrogenase: mdh (PVT67_02420).

Modules complete in this genome:
Cysteine biosynthesis, serine => cysteine (M00021)
